MapMan bin: Lipid metabolism > glycerolipid biosynthesis > phosphatidylethanolamine > mitochondrial phosphatidylserine decarboxylation pathway > membrane juxtaposition-dependent route > MICOS complex > component DGS1
Species: Magnolia biondii
Database: MapMan bin assignment (PLAZA 5.0)
Identifier: 5.2.4.3.2.1.3
Parent bin: Lipid metabolism > glycerolipid biosynthesis > phosphatidylethanolamine > mitochondrial phosphatidylserine decarboxylation pathway > membrane juxtaposition-dependent route > MICOS complex

Genes assigned to this bin (1):
- MBI13_g20755_MAGBIO
